Isopentenyl diphosphate biosynthesis via DXP pathway in Paraburkholderia ultramafica

Class: Isoprenoid biosynthesis. Proteins placed by automatic annotation (unreviewed entries).

Sub-pathway: isopentenyl diphosphate from 1-deoxy-D-xylulose 5-phosphate
Step 1 of 6: 1-deoxy-D-xylulose-5-phosphate reductoisomerase (EC 1.1.1.267). Genes: dxr (LMG28614_00817, A0A6S7AWH0)
  2-C-methyl-D-erythritol 4-phosphate + NADP(+) = 1-deoxy-D-xylulose 5-phosphate + NADPH + H(+) [RHEA:13717]
Step 2 of 6: 2-C-methyl-D-erythritol 4-phosphate cytidylyltransferase (EC 2.7.7.60). Genes: ispD (LMG28614_01462, A0A6S7AZB1)
  2-C-methyl-D-erythritol 4-phosphate + CTP + H(+) = 4-CDP-2-C-methyl-D-erythritol + diphosphate [RHEA:13429]
Step 3 of 6: 4-(cytidine 5'-diphospho)-2-C-methyl-D-erythritol kinase (EC 2.7.1.148). Genes: ispE (LMG28614_04869, A0A6S7BG80)
  4-CDP-2-C-methyl-D-erythritol + ATP = 4-CDP-2-C-methyl-D-erythritol 2-phosphate + ADP + H(+) [RHEA:18437]
Step 4 of 6: 2-C-methyl-D-erythritol 2,4-cyclodiphosphate synthase (EC 4.6.1.12). Genes: ispF (LMG28614_01461, A0A6S7BAH4)
  4-CDP-2-C-methyl-D-erythritol 2-phosphate = 2-C-methyl-D-erythritol 2,4-cyclic diphosphate + CMP [RHEA:23864]
Step 5 of 6: (E)-4-hydroxy-3-methylbut-2-enyl-diphosphate synthase (flavodoxin) (EC 1.17.7.3). Genes: ispG (LMG28614_02034, A0A6S7CAE0)
  (2E)-4-hydroxy-3-methylbut-2-enyl diphosphate + oxidized [flavodoxin] + H2O + 2 H(+) = 2-C-methyl-D-erythritol 2,4-cyclic diphosphate + reduced [flavodoxin] [RHEA:43604]
Step 6 of 6: 4-hydroxy-3-methylbut-2-enyl diphosphate reductase (EC 1.17.7.4). Genes: ispH_2 (LMG28614_05062, A0A6S7BID8)
  isopentenyl diphosphate + 2 oxidized [2Fe-2S]-[ferredoxin] + H2O = (2E)-4-hydroxy-3-methylbut-2-enyl diphosphate + 2 reduced [2Fe-2S]-[ferredoxin] + 2 H(+) [RHEA:24488]
  dimethylallyl diphosphate + 2 oxidized [2Fe-2S]-[ferredoxin] + H2O = (2E)-4-hydroxy-3-methylbut-2-enyl diphosphate + 2 reduced [2Fe-2S]-[ferredoxin] + 2 H(+) [RHEA:24825]
Step 6 of 6: 4-hydroxy-3-methylbut-2-enyl diphosphate reductase (EC 1.17.7.4). Genes: ispH_1 (LMG28614_04575, A0A6S7CTK4)
  dimethylallyl diphosphate + 2 oxidized [2Fe-2S]-[ferredoxin] + H2O = (2E)-4-hydroxy-3-methylbut-2-enyl diphosphate + 2 reduced [2Fe-2S]-[ferredoxin] + 2 H(+) [RHEA:24825]
  isopentenyl diphosphate + 2 oxidized [2Fe-2S]-[ferredoxin] + H2O = (2E)-4-hydroxy-3-methylbut-2-enyl diphosphate + 2 reduced [2Fe-2S]-[ferredoxin] + 2 H(+) [RHEA:24488]
